A KEGG organism pathway
Organism: Candidatus Contubernalis alkaliaceticus (Prokaryotes > Bacteria > other Bacillota > Contubernalis)
Derived from the reference map by orthology, which does not show that the pathway is active here.

Reactions
* 4-Hydroxybenzoate + all-trans-Polyprenyl diphosphate => 4-Hydroxy-3-polyprenylbenzoate. all-trans-Polyprenyl diphosphate + 4-Hydroxybenzoate <=> 4-Hydroxy-3-polyprenylbenzoate + Diphosphate (R05000, EC 2.5.1.39). Catalysed by 4-hydroxybenzoate polyprenyltransferase: HUE98_12255.
* 4-Hydroxy-3-polyprenylbenzoate => 2-Polyprenylphenol. 2-Polyprenylphenol + CO2 <=> 4-Hydroxy-3-polyprenylbenzoate (R04985, EC 4.1.1.98). Catalysed by 4-hydroxy-3-polyprenylbenzoate decarboxylase: HUE98_12260.

This pathway is Ubiquinone and other terpenoid-quinone biosynthesis - Candidatus Contubernalis alkaliaceticus.
KEGG pathway calk00130
Class: Metabolism > Metabolism of cofactors and vitamins
